A KEGG organism pathway
Organism: Parageobacillus toebii NBRC 107807 (Prokaryotes > Bacteria > Bacilli > Parageobacillus)
Projected from a reference pathway through KEGG orthologs, so not all of it need apply to this organism.

Reaction sequence 1:
(1) D-Fructose 6-phosphate + D-Glyceraldehyde 3-phosphate <=> D-Erythrose 4-phosphate + D-Xylulose 5-phosphate (R01067, EC 2.2.1.1). Catalysed by transketolase: tkt (DER53_10765).
(2) D-Erythrose 4-phosphate + D-Fructose 6-phosphate <=> Sedoheptulose 7-phosphate + D-Glyceraldehyde 3-phosphate. Sedoheptulose 7-phosphate + D-Glyceraldehyde 3-phosphate <=> D-Erythrose 4-phosphate + D-Fructose 6-phosphate (R08575, EC 2.2.1.2). Catalysed by transaldolase: fsa (DER53_04180).
(3) Sedoheptulose 7-phosphate + D-Glyceraldehyde 3-phosphate <=> D-Ribose 5-phosphate + D-Xylulose 5-phosphate (R01641, EC 2.2.1.1). Catalysed by transketolase: tkt.
(4) D-Xylulose 5-phosphate <=> D-Ribulose 5-phosphate. D-Ribulose 5-phosphate <=> D-Xylulose 5-phosphate (R01529, EC 5.1.3.1). Catalysed by ribulose-phosphate 3-epimerase: DER53_09915.
(5) D-Ribulose 5-phosphate <=> D-Ribose 5-phosphate. D-Ribose 5-phosphate <=> D-Ribulose 5-phosphate (R01056, EC 5.3.1.6). Catalysed by ribose 5-phosphate isomerase B: rpiB (DER53_04090).

Reaction sequence 2:
(1) D-Ribulose 5-phosphate + Formaldehyde <=> D-arabino-Hex-3-ulose 6-phosphate (R05338, EC 4.1.2.43). Catalysed by 3-hexulose-6-phosphate synthase: hxlA (DER53_08130).
(2) D-arabino-Hex-3-ulose 6-phosphate <=> D-Fructose 6-phosphate (R05339, EC 5.3.1.27). Catalysed by 6-phospho-3-hexuloisomerase: hxlB (DER53_08125).
(3) D-Fructose 6-phosphate => D-Fructose 1,6-bisphosphate. ATP + D-Fructose 6-phosphate <=> ADP + D-Fructose 1,6-bisphosphate (R00756, EC 2.7.1.11). Catalysed by 6-phosphofructokinase 1: pfkA (DER53_01265).
(4) D-Fructose 1,6-bisphosphate <=> D-Glyceraldehyde 3-phosphate. D-Fructose 1,6-bisphosphate <=> Glycerone phosphate + D-Glyceraldehyde 3-phosphate (R01068, EC 4.1.2.13). Catalysed by fructose-bisphosphate aldolase, class II: DER53_04185, fba (DER53_15230).

Reaction sequence 3 (genes listed for only part of it):
(1) beta-D-Glucose 6-phosphate => D-Glucono-1,5-lactone 6-phosphate. beta-D-Glucose 6-phosphate + NADP+ <=> D-Glucono-1,5-lactone 6-phosphate + NADPH + H+ (R02736, EC 1.1.1.363, 1.1.1.49). Catalysed by glucose-6-phosphate 1-dehydrogenase: DER53_08085, DER53_16210. Alternatively: beta-D-Glucose 6-phosphate + NAD+ <=> D-Glucono-1,5-lactone 6-phosphate + NADH + H+ (R10907, EC 1.1.1.363). Catalysed by glucose-6-phosphate 1-dehydrogenase: DER53_08085, DER53_16210.
(2) D-Glucono-1,5-lactone 6-phosphate => 6-Phospho-D-gluconate. Reaction R02035. No gene is listed for this step.
(3) 6-Phospho-D-gluconate => D-Ribulose 5-phosphate. 6-Phospho-D-gluconate + NADP+ <=> D-Ribulose 5-phosphate + CO2 + NADPH + H+ (R01528, EC 1.1.1.44). Catalysed by 6-phosphogluconate dehydrogenase: gnd (DER53_08080), gndA (DER53_16220). Alternatively: 6-Phospho-D-gluconate + NAD+ <=> D-Ribulose 5-phosphate + CO2 + NADH + H+ (R10221, EC 1.1.1.343). Catalysed by 6-phosphogluconate dehydrogenase: gnd, gndA.
(4) D-Ribulose 5-phosphate <=> D-Xylulose 5-phosphate. Reaction R01529 (DER53_09915), as in step 4 of reaction sequence 1.
(5) From the product of step 3: D-Ribulose 5-phosphate <=> D-Ribose 5-phosphate. Reaction R01056 (rpiB), as in step 5 of reaction sequence 1.
(6) D-Ribose 5-phosphate + D-Xylulose 5-phosphate <=> Sedoheptulose 7-phosphate + D-Glyceraldehyde 3-phosphate. Reaction R01641 (tkt), as in step 3 of reaction sequence 1.
(7) Sedoheptulose 7-phosphate + D-Glyceraldehyde 3-phosphate <=> D-Erythrose 4-phosphate + D-Fructose 6-phosphate. Reaction R08575 (fsa), as in step 2 of reaction sequence 1.
(8) D-Erythrose 4-phosphate + D-Xylulose 5-phosphate <=> D-Fructose 6-phosphate + D-Glyceraldehyde 3-phosphate. Reaction R01067 (tkt), as in step 1 of reaction sequence 1.
(9) D-Fructose 6-phosphate <=> alpha-D-Glucose 6-phosphate. alpha-D-Glucose 6-phosphate <=> D-Fructose 6-phosphate (R13199, EC 5.3.1.9). Catalysed by glucose-6-phosphate isomerase: DER53_02065, DER53_08075.
(10) alpha-D-Glucose 6-phosphate <=> beta-D-Glucose 6-phosphate (R02739, EC 5.3.1.9). Catalysed by glucose-6-phosphate isomerase: DER53_02065, DER53_08075.

Further reactions:
  D-Ribose 5-phosphate <=> 5-Phospho-alpha-D-ribose 1-diphosphate. ATP + D-Ribose 5-phosphate <=> AMP + 5-Phospho-alpha-D-ribose 1-diphosphate (R01049, EC 2.7.6.1). Catalysed by ribose-phosphate pyrophosphokinase: DER53_04925.
  D-Fructose 1,6-bisphosphate => D-Fructose 6-phosphate. D-Fructose 1,6-bisphosphate + H2O <=> D-Fructose 6-phosphate + Orthophosphate (R00762, EC 3.1.3.11). Catalysed by fructose-1,6-bisphosphatase II: glpX (DER53_04170).
  alpha-D-Glucose 6-phosphate <=> beta-D-Fructose 6-phosphate (R02740, EC 5.3.1.9). Catalysed by glucose-6-phosphate isomerase: DER53_02065, DER53_08075.
  D-Gluconic acid => 6-Phospho-D-gluconate. ATP + D-Gluconic acid <=> ADP + 6-Phospho-D-gluconate (R01737, EC 2.7.1.12). Catalysed by gluconokinase: gntK (DER53_11985).
  D-Ribose <=> D-Ribose 5-phosphate. ATP + D-Ribose <=> ADP + D-Ribose 5-phosphate (R01051, EC 2.7.1.15). Catalysed by ribokinase: rbsK (DER53_03710).
  alpha-D-Ribose 1-phosphate <=> D-Ribose 5-phosphate (R01057, EC 5.4.2.2, 5.4.2.7). Catalysed by phosphoglucomutase: DER53_07325; phosphopentomutase: deoB (DER53_16105); phosphomannomutase / phosphoglucomutase: DER53_06450.
  2-Deoxy-D-ribose 1-phosphate <=> 2-Deoxy-D-ribose 5-phosphate (R02749, EC 5.4.2.7). Catalysed by phosphopentomutase: deoB.
  2-Deoxy-D-ribose 5-phosphate <=> D-Glyceraldehyde 3-phosphate. 2-Deoxy-D-ribose 5-phosphate <=> D-Glyceraldehyde 3-phosphate + Acetaldehyde (R01066, EC 4.1.2.4). Catalysed by deoxyribose-phosphate aldolase: deoC (DER53_00070).
  Deoxyribose <=> 2-Deoxy-D-ribose 5-phosphate. 2-Deoxy-D-ribose 5-phosphate + ADP <=> Deoxyribose + ATP (R02750, EC 2.7.1.15). Catalysed by ribokinase: rbsK.

This pathway is Pentose phosphate pathway - Parageobacillus toebii NBRC 107807.
KEGG pathway ptb00030
Class: Metabolism > Carbohydrate metabolism

The pentose phosphate pathway is a process of glucose turnover that produces NADPH as reducing equivalents and pentoses as essential parts of nucleotides. There are two different phases in the pathway. One is irreversible oxidative phase in which glucose-6P is converted to ribulose-5P by oxidative decarboxylation, and NADPH is generated. The other is reversible non-oxidative phase in which phosphorylated sugars are interconverted to generate xylulose-5P, ribulose-5P, and ribose-5P. Phosphoribosyl pyrophosphate (PRPP) formed from ribose-5P is an activated compound used in the biosynthesis of histidine and purine/pyrimidine nucleotides. This pathway map also shows the Entner-Doudoroff pathway where 6-P-gluconate is dehydrated and then cleaved into pyruvate and glyceraldehyde-3P.

Modules complete in this genome:
  Formaldehyde assimilation, ribulose monophosphate pathway (M00345)
  PRPP biosynthesis, ribose-5P => PRPP (M00005)
  Pentose phosphate pathway, non-oxidative phase, fructose-6P => ribose-5P (M00007)
